Lipid metabolism > fatty acid biosynthesis > mitochondrial fatty acid synthase (mtFAS) system > acyl carrier protein (mtACP)
Chara braunii, MapMan bin assignment (PLAZA 5.0)

Identifier: 5.1.5.1
Parent bin: Lipid metabolism > fatty acid biosynthesis > mitochondrial fatty acid synthase (mtFAS) system

Genes assigned to this bin (1):
- CBR_g49507
